Organism: Triticum aestivum
Source: MapMan bin assignment (PLAZA 5.0)

Genes assigned to this bin (6):
LOC123069663, LOC123120464, LOC123061072, LOC123078147, LOC123111262, LOC123103077

MapMan bin: Amino acid metabolism > degradation > branched-chain amino acid > leucine > hydroxymethylglutaryl-CoA lyase
Identifier: 4.2.7.5.2
Parent bin: Amino acid metabolism > degradation > branched-chain amino acid > leucine
